Path2Models BMID000000142265: Glucosinolate biosynthesis
Organism: Clostridium cf. saccharolyticum K10
3 reactions and 1 gene.
The model assigns no subsystems; reactions are grouped by the KEGG pathway of their KEGG reaction, so a group may be only a fragment of its pathway. Arrows are two-way because the pipeline did not curate directions.

1. L-Valine:2-oxoglutarate aminotransferase (MNXR32586_i), EC 2.6.1.42, 2.6.1.6
   3-methyl-2-oxobutanoate + L-glutamate <=> L-valine zwitterion + 2-oxoglutarate  (intracellular)
   Genes: CLS_28610

2. L-Isoleucine:2-oxoglutarate aminotransferase (MNXR31743_i), EC 2.6.1.42, 2.6.1.67
   2-oxoglutarate + L-isoleucine zwitterion <=> (S)-3-methyl-2-oxovalerate + L-glutamate  (intracellular)
   Genes: CLS_28610

3. L-Leucine:2-oxoglutarate aminotransferase (MNXR31792_i), EC 2.6.1.42, 2.6.1.6, 2.6.1.67
   4-methyl-2-oxopentanoate + L-glutamate <=> L-leucine zwitterion + 2-oxoglutarate  (intracellular)
   Genes: CLS_28610